A KEGG organism pathway
Organism: Pseudochaenichthys georgianus (South Georgia icefish) (Eukaryotes > Animals > Fishes > other Teleostei)
Genes are placed on KEGG's reference pathway by orthology. The organism may not use every step.

Interactions and regulation (reference wiring, genes placed by orthology)
- Key: -> activation, -| inhibition, => induced expression, =| repressed expression, --- binding, -+- dissociation, ..> indirect effect, -/- lost interaction, ... state change.
- sugt1 -> nod1
- nod1 -> atg16l1; ripk2
- atg16l1 --- atg5; atg12
- atg16l1 -> gabarapb group (gabarapb, gabarapl2, map1lc3b, map1lc3a, map1lc3c, zgc:92606, 117443025 [GABARAP], 117454077 [MAP1LC])
- atg12 -> gabarapb group
- atg5 --- atg12
- atg5 -> gabarapb group
- ripk2 -> 117448867 [IKBKG]/117448869 [IKBKG]
- 117448867 [IKBKG]/117448869 [IKBKG] --- ikbkb/117459464 [IKBKA]/117465106 [IKBKA]
- ikbkb/117459464 [IKBKA]/117465106 [IKBKA] -> nfkbiab/nfkbiaa (phosphorylation)
- nfkbiab/nfkbiaa -+- rela/117442241 [NFKB1]
- rela/117442241 [NFKB1] -> 117452565 [IL1B]; 117455618 [IL6]; tnfa; cxcl19/cxcl8a
- ripk2 -> tab1/tab2/tab3
- tab1/tab2/tab3 --- map3k7/117467728 [MAP3K7]
- map3k7/117467728 [MAP3K7] -> ikbkb/117459464 [IKBKA]/117465106 [IKBKA]; mapk3/mapk1; mapk8a group (mapk8a, mapk8b, mapk9, mapk10); mapk11 group (mapk11, mapk12b, mapk12a, mapk14a, mapk13, mapk14b, zgc:171775) (phosphorylation)
- mapk3/mapk1 -> june/jun/117462217 [JUN] (phosphorylation)
- june/jun/117462217 [JUN] -> 117452565 [IL1B]; 117455618 [IL6]; tnfa; cxcl19/cxcl8a
- mapk11 group -> june/jun/117462217 [JUN] (phosphorylation)
- mapk8a group -> june/jun/117462217 [JUN] (phosphorylation)
- sharpin group (sharpin, shrprbck1r, rbck1, rnf31, 117466075 [RNF31], 117444189 [RNF31]) -> ripk2 (ubiquitination)
- xiap -> ripk2 (ubiquitination)
- birc2 -> ripk2 (ubiquitination)
- trip6 -> ripk2
- traf2b group (traf2b, traf5, traf6, 117456685 [TRAF2], 117452000 [TRAF2]) -> ripk2
- tnfaip3 -> ripk2
- nod2 -> 117467714 [MAVS]
- erbin -| nod2
- nod2 -> ripk2; atg12; atg5; atg16l1
- nlrx1 -| 117467714 [MAVS]
- ikbke --- tank
- ikbke -> irf3/irf7 (phosphorylation)
- irf3/irf7 -> 117465098 [IFNA] group (117465098 [IFNA], 117465100 [IFNA], 117465104 [IFNA], 117465108 [IFNA], 117441935 [IFNA])
- ATP -> p2rx7
- 117460862 [PYCARD] -> caspa/117455465 [CASP1]
- irf9 --- stat1a/stat2/117466574 [STAT1]
- Calcium cation -> casr/gprc6a/olfcb1
- casr/gprc6a/olfcb1 -> plcb2 group (plcb2, plcb3, plcb1l, 117459268 [PLCB], 117439770 [PLCB])
- plcb2 group -> D-myo-Inositol 1,4,5-trisphosphate
- D-myo-Inositol 1,4,5-trisphosphate -> itpr1b group (itpr1b, itpr2, itpr3, 117446722 [ITPR1])
- itpr1b group -> Calcium cation
- 117460862 [PYCARD] --- caspa/117455465 [CASP1]
- casp10/casp8/117463024 [CASP8] -> caspa/117455465 [CASP1]
- casp10/casp8/117463024 [CASP8] --- fadd
- ticam1 -> irf3/irf7
- 117465098 [IFNA] group -> 117466578 [IFNAR2]
- 117466578 [IFNAR2] -> jak1; tyk2
- jak1 --- tyk2
- jak1 -> stat1a/stat2/117466574 [STAT1]
- nampt1/nampt2 -> cybb
- cybb --- cyba
- L-Homocysteine -> cybb
- ripk1l/ripk3/117448727 [RIPK3] -> dnm1l/117439023 [DNM1L]/si:dkey-32e23.4
- dhx33 --- 117467714 [MAVS]
- 117467714 [MAVS] --- mfn2/117445264 [MFN1]
- txnipa --- txn/txn2/117463354 [TXN]
- sugt1 --- hsp90aa1.2/hsp90aa1.1/hsp90ab1
- myd88 -> irak4
- irak4 --- traf6
- irak4 -> 117448867 [IKBKG]/117448869 [IKBKG]
- nfkbiab/nfkbiaa -> rela/117442241 [NFKB1] (dissociation)
- traf6 --- 117448867 [IKBKG]/117448869 [IKBKG]
- caspa/117455465 [CASP1] -> 117452565 [IL1B]
- rhoab group (rhoab, 117450100 [RHOA], 117450101 [RHOA], 117450179 [RHOA], 117446482 [RHOA]) -> pkn1a/pkn2a
- rela/117442241 [NFKB1] -> 117465098 [IFNA] group

Genes
- nod1 (117460814): nucleotide-binding oligomerization domain-containing protein 1 isoform X1 [K08727]
- ripk2 (117462151): receptor-interacting serine/threonine-protein kinase 2 [K08846; EC 2.7.11.1]
- 117448867: NF-kappa-B essential modulator-like isoform X1 [K07210]
- 117448869: LOW QUALITY PROTEIN: NF-kappa-B essential modulator-like [K07210]
- 117459464: inhibitor of nuclear factor kappa-B kinase subunit alpha-like isoform X1 [K04467; EC 2.7.11.10]
- 117465106: inhibitor of nuclear factor kappa-B kinase subunit alpha-like [K04467; EC 2.7.11.10]
- ikbkb (117452298): inhibitor of nuclear factor kappa-B kinase subunit beta [K07209; EC 2.7.11.10]
- nfkbiab (117467352): nuclear factor of kappa light polypeptide gene enhancer in B-cells inhibitor, alpha b [K04734]
- nfkbiaa (117440292): NF-kappa-B inhibitor alpha-like [K04734]
- 117442241: nuclear factor NF-kappa-B p105 subunit [K02580]
- rela (117463457): LOW QUALITY PROTEIN: transcription factor p65 [K04735]
- 117452565: interleukin-1 beta-like [K04519]
- 117455618: interleukin-6-like [K05405]
- tnfa (117455047): tumor necrosis factor a (TNF superfamily, member 2) [K03156]
- cxcl19 (117463405): C-X-C motif chemokine 19 [K10030]
- cxcl8a (117453602): interleukin-8 [K10030]
- nod2 (117441096): nucleotide-binding oligomerization domain-containing protein 2 [K10165]
- 117467728: mitogen-activated protein kinase kinase kinase 7-like [K04427; EC 2.7.11.25]
- map3k7 (117439745): mitogen-activated protein kinase kinase kinase 7 isoform X1 [K04427; EC 2.7.11.25]
- tab1 (117440997): TGF-beta-activated kinase 1 and MAP3K7-binding protein 1 [K04403]
- tab2 (117440205): TGF-beta-activated kinase 1 and MAP3K7-binding protein 2 isoform X1 [K04404]
- tab3 (117445210): TGF-beta-activated kinase 1 and MAP3K7-binding protein 3 isoform X1 [K12793]
- mapk3 (117451293): mitogen-activated protein kinase 3 [K04371; EC 2.7.11.24]
- mapk1 (117451854): mitogen-activated protein kinase 1 [K04371; EC 2.7.11.24]
- mapk8a (117459620): mitogen-activated protein kinase 8 isoform X1 [K04440; EC 2.7.11.24]
- mapk8b (117464330): LOW QUALITY PROTEIN: mitogen-activated protein kinase 8 [K04440; EC 2.7.11.24]
- mapk9 (117453597): mitogen-activated protein kinase 9 [K04440; EC 2.7.11.24]
- mapk10 (117455943): mitogen-activated protein kinase 10 isoform X1 [K04440; EC 2.7.11.24]
- mapk11 (117468320): mitogen-activated protein kinase 11 [K04441; EC 2.7.11.24]
- mapk12b (117439284): mitogen-activated protein kinase 12b [K04441; EC 2.7.11.24]
- mapk12a (117448716): LOW QUALITY PROTEIN: mitogen-activated protein kinase 12 [K04441; EC 2.7.11.24]
- mapk14a (117449171): mitogen-activated protein kinase 14A isoform X1 [K04441; EC 2.7.11.24]
- mapk13 (117449611): mitogen-activated protein kinase 13 [K04441; EC 2.7.11.24]
- zgc:171775 (117449928): STKc_p38 domain-containing protein [K04441; EC 2.7.11.24]
- mapk14b (117446514): mitogen-activated protein kinase 14B isoform X1 [K04441; EC 2.7.11.24]
- 117462217: transcription factor AP-1-like [K04448]
- june (117455908): LOW QUALITY PROTEIN: junE proto-oncogene, AP-1 transcription factor subunit [K04448]
- jun (117445372): transcription factor AP-1 [K04448]
- atg16l1 (117441224): autophagy-related protein 16-1 [K17890]
- atg5 (117461039): autophagy protein 5 [K08339]
- atg12 (117461492): ubiquitin-like protein ATG12 [K08336]
- zgc:92606 (117460451): gamma-aminobutyric acid receptor-associated protein-like 1 [K08341]
- gabarapb (117463813): gamma-aminobutyric acid receptor-associated protein [K08341]
- gabarapl2 (117449255): gamma-aminobutyric acid receptor-associated protein-like 2 [K08341]
- 117443025: gamma-aminobutyric acid receptor-associated protein-like 2 [K08341]
- 117454077: microtubule-associated proteins 1A/1B light chain 3C-like [K10435]
- map1lc3b (117448017): microtubule-associated proteins 1A/1B light chain 3B [K10435]
- map1lc3a (117441514): microtubule-associated proteins 1A/1B light chain 3A [K10435]
- map1lc3c (117451705): LOW QUALITY PROTEIN: microtubule-associated proteins 1A/1B light chain 3C [K10435]
- sugt1 (117462754): protein SGT1 homolog isoform X1 [K12795]
- sharpin (117462095): ranBP-type and C3HC4-type zinc finger-containing protein 1-like isoform X1 [K20894]
- shrprbck1r (117465727): ranBP-type and C3HC4-type zinc finger-containing protein 1 [K10630; EC 2.3.2.31]
- rbck1 (117447342): ranBP-type and C3HC4-type zinc finger-containing protein 1 [K10630; EC 2.3.2.31]
- 117466075: E3 ubiquitin-protein ligase RNF31-like isoform X1 [K11974; EC 2.3.2.31]
- 117444189: E3 ubiquitin-protein ligase RNF31-like [K11974; EC 2.3.2.31]
- rnf31 (117462841): E3 ubiquitin-protein ligase RNF31 isoform X1 [K11974; EC 2.3.2.31]
- xiap (117454071): E3 ubiquitin-protein ligase XIAP [K04725; EC 2.3.2.27]
- trip6 (117463796): thyroid receptor-interacting protein 6 [K12792]
- erbin (117456175): erbin isoform X1 [K12796]
- birc2 (117458383): baculoviral IAP repeat-containing protein 2 isoform X1 [K16060]
- 117456685: TNF receptor-associated factor 2-like [K03173; EC 2.3.2.27]
- traf2b (117456137): TNF receptor-associated factor 2 [K03173; EC 2.3.2.27]
- 117452000: TNF receptor-associated factor 2-like isoform X1 [K03173; EC 2.3.2.27]
- traf5 (117449999): TNF receptor-associated factor 5 isoform X1 [K09849]
- traf6 (117463949): TNF receptor-associated factor 6 [K03175; EC 2.3.2.27]
- tnfaip3 (117459543): tumor necrosis factor alpha-induced protein 3 [K11859; EC 3.4.19.12]
- 117467714: flocculation protein FLO11-like [K12648]
- ikbke (117447238): inhibitor of nuclear factor kappa-B kinase subunit epsilon isoform X1 [K07211; EC 2.7.11.10]
- tank (117466971): TRAF family member-associated NF-kappa-B activator isoform X1 [K12650]
- irf3 (117464722): interferon regulatory factor 3 isoform X1 [K05411]
- irf7 (117448551): interferon regulatory factor 7 [K09447]
- 117465098: interferon a3-like [K05414]
- 117465100: interferon a3-like [K05414]
- 117465104: interferon a3-like [K05414]
- 117465108: interferon a3-like [K05414]
- 117441935: interferon a3-like [K05414]
- nlrx1 (117457440): NLR family member X1 isoform X1 [K12653]
- antxr1d (117459337): anthrax toxin receptor 1 isoform X1 [K20909]
- antxr1c (117464624): LOW QUALITY PROTEIN: anthrax toxin receptor 1 [K20909]
- antxr1b (117455875): anthrax toxin receptor 1 isoform X1 [K20909]
- 117455980: anthrax toxin receptor 2-like [K20909]
- antxr2a (117452378): ANTXR cell adhesion molecule 2a [K20909]
- 117453067: LOW QUALITY PROTEIN: anthrax toxin receptor 1-like [K20909]
- 117460862: apoptosis-associated speck-like protein containing a CARD [K12799]
- 117455465: caspase-1-A-like [K01370; EC 3.4.22.36]
- caspa (117457271): caspase a isoform X1 [K01370; EC 3.4.22.36]
- bcl2b (117462238): apoptosis regulator Bcl-2 [K02161]
- 117447420: bcl-2-like protein 1 [K04570]
- bcl2l1 (117449218): bcl-2-like protein 1 [K04570]
- ctsba (117439472): cathepsin B [K01363; EC 3.4.22.1]
- 117440140: cathepsin B-like [K01363; EC 3.4.22.1]
- 117453688: pannexin-1-like isoform X1 [K03443]
- 117457496: pannexin-1-like [K03443]
- p2rx7 (117452986): P2X purinoceptor 7 isoform X1 [K05220]
- trpm2 (117466214): transient receptor potential cation channel subfamily M member 2 [K04977; EC 3.6.1.13]
- trpm7 (117440326): transient receptor potential cation channel subfamily M member 7 isoform X1 [K04982; EC 2.7.11.1]
- casr (117459110): extracellular calcium-sensing receptor [K04612]
- gprc6a (117460622): LOW QUALITY PROTEIN: G-protein coupled receptor family C group 6 member A [K04622]
- olfcb1 (117440001): G-protein coupled receptor family C group 6 member A [K04622]
- 117459268: 1-phosphatidylinositol 4,5-bisphosphate phosphodiesterase beta-1-like [K05858; EC 3.1.4.11]
- plcb2 (117467860): 1-phosphatidylinositol 4,5-bisphosphate phosphodiesterase beta-2 [K05858; EC 3.1.4.11]
- plcb3 (117463549): 1-phosphatidylinositol 4,5-bisphosphate phosphodiesterase beta-3 isoform X1 [K05858; EC 3.1.4.11]
- 117439770: 1-phosphatidylinositol 4,5-bisphosphate phosphodiesterase beta-4-like isoform X1 [K05858; EC 3.1.4.11]
- plcb1l (117440025): 1-phosphatidylinositol 4,5-bisphosphate phosphodiesterase beta-1 isoform X1 [K05858; EC 3.1.4.11]
- itpr1b (117446472): inositol 1,4,5-trisphosphate receptor type 1 [K04958]
- 117446722: inositol 1,4,5-trisphosphate receptor type 1 isoform X1 [K04958]
- itpr2 (117447615): inositol 1,4,5-trisphosphate receptor type 2 [K04959]
- itpr3 (117449155): inositol 1,4,5-trisphosphate receptor type 3 [K04960]
- vdac1 (117458719): voltage-dependent anion-selective channel protein 1 [K05862]
- vdac2 (117459875): voltage-dependent anion-selective channel protein 2 [K15040]
- 117464537: LOW QUALITY PROTEIN: voltage-dependent anion-selective channel protein 2-like [K15040]
- zgc:56235 (117455783): voltage-dependent anion-selective channel protein 2 isoform X1 [K15041]
- vdac3 (117452300): voltage-dependent anion-selective channel protein 3 isoform X1 [K15041]
- mcu (117459894): calcium uniporter protein, mitochondrial isoform X1 [K20858]
- dhx33 (117458902): ATP-dependent RNA helicase DHX33 [K17820; EC 5.6.2.6]
- 117445264: LOW QUALITY PROTEIN: mitofusin-1-like [K21356; EC 3.6.5.-]
- mfn2 (117449196): mitofusin-2 [K06030; EC 3.6.5.-]
- ripk1l (117462675): receptor-interacting serine/threonine-protein kinase 1 [K02861; EC 2.7.11.1]
- ripk3 (117463677): receptor-interacting serine/threonine-protein kinase 3 [K08847; EC 2.7.11.1]
- 117448727: receptor-interacting serine/threonine-protein kinase 3-like isoform X1 [K08847; EC 2.7.11.1]
- 117439023: dynamin-1-like protein isoform X1 [K17065; EC 3.6.5.5]
- dnm1l (117447716): dynamin-1-like protein isoform X1 [K17065; EC 3.6.5.5]
- si:dkey-32e23.4 (117452728): dynamin-1-like protein isoform X1 [K17065; EC 3.6.5.5]
- nampt1 (117468429): nicotinamide phosphoribosyltransferase [K03462; EC 2.4.2.12]
- nampt2 (117446191): nicotinamide phosphoribosyltransferase 2 [K03462; EC 2.4.2.12]
- cybb (117441459): cytochrome b-245 heavy chain [K21421; EC 1.-.-.-]
- cyba (117442916): cytochrome b-245 light chain [K08009]
- txnipa (117455066): thioredoxin interacting protein a [K20910]
- txn (117463332): thioredoxin [K03671]
- 117463354: thioredoxin-like [K03671]
- txn2 (117451670): thioredoxin, mitochondrial [K03671]
- 117441756: serine/threonine-protein kinase Nek7-like [K20876; EC 2.7.11.34]
- brcc3 (117456035): lys-63-specific deubiquitinase BRCC36 [K11864; EC 3.4.19.-]
- hsp90aa1.2 (117439680): heat shock protein 90, alpha (cytosolic), class A member 1, tandem duplicate 2 [K04079]
- hsp90aa1.1 (117439900): heat shock protein HSP 90-alpha 1 [K04079]
- hsp90ab1 (117440374): heat shock protein HSP 90-beta isoform X1 [K04079]
- 117448404: caspase recruitment domain-containing protein 8-like isoform X1 [K12801]
- pstpip1a (117447656): proline-serine-threonine phosphatase-interacting protein 1a isoform X1 [K12804]
- 117440062: proline-serine-threonine phosphatase-interacting protein 1-like [K12804]
- casp10 (117467008): caspase-8 [K04398; EC 3.4.22.61]
- casp8 (117462527): caspase-8 [K04398; EC 3.4.22.61]
- 117463024: caspase-3-like isoform X1 [K04398; EC 3.4.22.61]
- fadd (117463391): FAS-associated death domain protein [K02373]
- prkcda (117447434): protein kinase C, delta a [K06068; EC 2.7.11.13]
- prkcdb (117446645): protein kinase C, delta b isoform X1 [K06068; EC 2.7.11.13]
- tp53bp1 (117463418): TP53-binding protein 1 isoform X1 [K20915]
- rhoab (117449082): rho-related GTP-binding protein RhoA-B [K04513]
- 117450100: rho-related GTP-binding protein RhoA-D [K04513]
- 117450101: rho-related GTP-binding protein RhoA-C-like [K04513]
- 117450179: rho-related GTP-binding protein RhoA-C [K04513]
- 117446482: rho-related GTP-binding protein RhoA-B [K04513]
- pkn1a (117446884): serine/threonine-protein kinase N1 isoform X1 [K06071; EC 2.7.11.13]
- pkn2a (117461824): serine/threonine-protein kinase N2 [K23691; EC 2.7.11.13]
- 117444313: LOW QUALITY PROTEIN: 14-3-3 protein epsilon-like [K06630]
- 117466578: interferon alpha/beta receptor 2-like [K05131]
- jak1 (117445389): tyrosine-protein kinase JAK1 [K11217; EC 2.7.10.2]
- tyk2 (117450938): non-receptor tyrosine-protein kinase TYK2 isoform X1 [K11219; EC 2.7.10.2]
- 117466574: signal transducer and activator of transcription 1-alpha/beta-like isoform X1 [K11220]
- stat1a (117441669): signal transducer and activator of transcription 1a isoform X1 [K11220]
- stat2 (117446139): LOW QUALITY PROTEIN: signal transducer and activator of transcription 2 [K11221]
- irf9 (117466089): interferon regulatory factor 9 [K04693]
- ticam1 (117462890): TIR domain-containing adapter molecule 1 [K05842]
- myd88 (117465800): myeloid differentiation primary response protein MyD88 [K04729]
- irak4 (117447743): interleukin-1 receptor-associated kinase 4 isoform X1 [K04733; EC 2.7.11.1]
- sting1 (117454095): stimulator of interferon genes protein [K12654]

Compounds on the reference map, across all species
ATP; Calcium cation; L-Homocysteine; Potassium cation; Nitric oxide; D-myo-Inositol 1,4,5-trisphosphate

The pathway described above: NOD-like receptor signaling pathway - Pseudochaenichthys georgianus (South Georgia icefish)
KEGG pathway pgeo04621
Class: Organismal Systems > Immune system

Specific families of pattern recognition receptors are responsible for detecting various pathogens and generating innate immune responses. The intracellular NOD-like receptor (NLR) family contains more than 20 members in mammals and plays a pivotal role in the recognition of intracellular ligands. NOD1 and NOD2, two prototypic NLRs, sense the cytosolic presence of the bacterial peptidoglycan fragments that escaped from endosomal compartments, driving the activation of NF-{kappa}B and MAPK, cytokine production and apoptosis. On the other hand, a different set of NLRs induces caspase-1 activation through the assembly of multiprotein complexes called inflammasomes. The activated of caspase-1 regulates maturation of the pro-inflammatory cytokines IL-1B, IL-18 and drives pyroptosis.

Related pathways
- MAPK signaling pathway; Autophagy - animal; Toll-like receptor signaling pathway
